A KEGG organism pathway
Organism: Bacillus tequilensis (Prokaryotes > Bacteria > Bacilli > Bacillus)
Derived from the reference map by orthology, which does not show that the pathway is active here.

[Reactions]
* L-Tyrosine <=> 3-(4-Hydroxyphenyl)pyruvate. L-Tyrosine + 2-Oxoglutarate <=> 3-(4-Hydroxyphenyl)pyruvate + L-Glutamate (R00734, EC 2.6.1.1, 2.6.1.9). Catalysed by aspartate aminotransferase: aspB (G4P54_11725); histidinol-phosphate aminotransferase: G4P54_11850; aspartate aminotransferase: G4P54_05095.
* Prephenate => 3-(4-Hydroxyphenyl)pyruvate. Prephenate + NAD+ <=> 3-(4-Hydroxyphenyl)pyruvate + CO2 + NADH + H+ (R01728, EC 1.3.1.12). Catalysed by prephenate dehydrogenase: G4P54_11845.

[Compounds on the reference map, across all species]
L-Tyrosine; L-Proline; Prephenate; 3-(4-Hydroxyphenyl)pyruvate; Coumermycin A1; Novobiocin; Clorobiocin; 3-Dimethylallyl-4-hydroxyphenylpyruvate; 3-Dimethylallyl-4-hydroxymandelic acid; 3-Dimethylallyl-4-hydroxybenzoate; 3-Dimethylallyl-4-hydroxybenzaldehyde; 3-Dimethylallyl-beta-hydroxy-L-tyrosyl-[pcp]; L-Tyrosyl-[pcp]; beta-Hydroxy-L-tyrosyl-[pcp]; beta-Keto-L-tyrosyl-[pcp]; 2-Hydroxy-beta-keto-L-tyrosyl-[pcp]; 3-Amino-4,7-dihydroxycoumarin; 3-Amino-4,7-dihydroxy-8-chlorocoumarin; L-Prolyl-[pcp]; Chlorobiocic acid; Novclobiocin 105; Novclobiocin 104; Novobiocic acid; Demethyldecarbamoylnovobiocin; Decarbamoylnovobiocin; 3-Methylpyrrole-2,4-dicarboxylic acid; Coumermic acid; Coumermycin D; dTDP-5-dimethyl-L-lyxose; Pyrrole-2-carbonyl-[pcp]; 8-Demethylnovobiocic acid; 5-[[(4,7-Dihydroxy-2-oxo-2H-1-benzopyran-3-yl)amino]carbonyl]-4-methyl-1H-pyrrole-3-carboxylate

Name of this pathway: Novobiocin biosynthesis - Bacillus tequilensis
KEGG pathway bteq00401
Class: Metabolism > Biosynthesis of other secondary metabolites

[Related pathways]
* Arginine and proline metabolism; Phenylalanine, tyrosine and tryptophan biosynthesis; Polyketide sugar unit biosynthesis
